A KEGG organism pathway
Organism: Neoarius graeffei (lesser salmon catfish) (Eukaryotes > Animals > Fishes > Siluriformes)
Derived from the reference map by orthology, which does not show that the pathway is active here.

Reaction sequence 1:
1) (6Z,9Z,12Z,15Z,18Z,21Z)-Tetracosahexaenoyl-CoA => (2E,6Z,9Z,12Z,15Z,18Z,21Z)-Tetracosaheptaenoyl-CoA. (6Z,9Z,12Z,15Z,18Z,21Z)-Tetracosahexaenoyl-CoA + Oxygen <=> (2E,6Z,9Z,12Z,15Z,18Z,21Z)-Tetracosaheptaenoyl-CoA + Hydrogen peroxide (R07934, EC 1.3.3.6). Catalysed by acyl-CoA oxidase: acox3 (132881672), acox1 (132884904).
2) (2E,6Z,9Z,12Z,15Z,18Z,21Z)-Tetracosaheptaenoyl-CoA => (3R,6Z,9Z,12Z,15Z,18Z,21Z)-3-Hydroxytetracosahexaenoyl-CoA. (3R,6Z,9Z,12Z,15Z,18Z,21Z)-3-Hydroxytetracosahexaenoyl-CoA <=> (2E,6Z,9Z,12Z,15Z,18Z,21Z)-Tetracosaheptaenoyl-CoA + H2O (R07935, EC 4.2.1.119). Catalysed by (3R)-3-hydroxyacyl-CoA dehydrogenase / 3a,7a,12a-trihydroxy-5b-cholest-24-enoyl-CoA hydratase / enoyl-CoA hydratase 2: hsd17b4 (132893100).
3) (3R,6Z,9Z,12Z,15Z,18Z,21Z)-3-Hydroxytetracosahexaenoyl-CoA => (6Z,9Z,12Z,15Z,18Z,21Z)-3-Oxotetracosahexaenoyl-CoA. (3R,6Z,9Z,12Z,15Z,18Z,21Z)-3-Hydroxytetracosahexaenoyl-CoA + NAD+ <=> (6Z,9Z,12Z,15Z,18Z,21Z)-3-Oxotetracosahexaenoyl-CoA + NADH + H+ (R07936, EC 1.1.1.-). Catalysed by (3R)-3-hydroxyacyl-CoA dehydrogenase / 3a,7a,12a-trihydroxy-5b-cholest-24-enoyl-CoA hydratase / enoyl-CoA hydratase 2: hsd17b4.
4) (6Z,9Z,12Z,15Z,18Z,21Z)-3-Oxotetracosahexaenoyl-CoA => (4Z,7Z,10Z,13Z,16Z,19Z)-Docosahexaenoyl-CoA. (4Z,7Z,10Z,13Z,16Z,19Z)-Docosahexaenoyl-CoA + Acetyl-CoA <=> CoA + (6Z,9Z,12Z,15Z,18Z,21Z)-3-Oxotetracosahexaenoyl-CoA (R07937, EC 2.3.1.16, 2.3.1.176). Catalysed by acetyl-CoA acyltransferase 1: acaa1 (132867131); sterol carrier protein 2: scp2a (132891198).
5) New starting compound: (6Z,9Z,12Z,15Z,18Z)-Tetracosapentaenoyl-CoA => (2E,6Z,9Z,12Z,15Z,18Z)-Tetracosahexaenoyl-CoA. (6Z,9Z,12Z,15Z,18Z)-Tetracosapentaenoyl-CoA + Oxygen <=> (2E,6Z,9Z,12Z,15Z,18Z)-Tetracosahexaenoyl-CoA + Hydrogen peroxide (R07950, EC 1.3.3.6). Catalysed by acyl-CoA oxidase: acox3, acox1.
6) (2E,6Z,9Z,12Z,15Z,18Z)-Tetracosahexaenoyl-CoA => (3R,6Z,9Z,12Z,15Z,18Z)-3-Hydroxytetracosapentaenoyl-CoA. (3R,6Z,9Z,12Z,15Z,18Z)-3-Hydroxytetracosapentaenoyl-CoA <=> (2E,6Z,9Z,12Z,15Z,18Z)-Tetracosahexaenoyl-CoA + H2O (R07951, EC 4.2.1.119). Catalysed by (3R)-3-hydroxyacyl-CoA dehydrogenase / 3a,7a,12a-trihydroxy-5b-cholest-24-enoyl-CoA hydratase / enoyl-CoA hydratase 2: hsd17b4.
7) (3R,6Z,9Z,12Z,15Z,18Z)-3-Hydroxytetracosapentaenoyl-CoA => (6Z,9Z,12Z,15Z,18Z)-3-Oxotetracosapentaenoyl-CoA. (3R,6Z,9Z,12Z,15Z,18Z)-3-Hydroxytetracosapentaenoyl-CoA + NAD+ <=> (6Z,9Z,12Z,15Z,18Z)-3-Oxotetracosapentaenoyl-CoA + NADH + H+ (R07952, EC 1.1.1.-). Catalysed by (3R)-3-hydroxyacyl-CoA dehydrogenase / 3a,7a,12a-trihydroxy-5b-cholest-24-enoyl-CoA hydratase / enoyl-CoA hydratase 2: hsd17b4.
8) (6Z,9Z,12Z,15Z,18Z)-3-Oxotetracosapentaenoyl-CoA => (4Z,7Z,10Z,13Z,16Z)-Docosapentaenoyl-CoA. (4Z,7Z,10Z,13Z,16Z)-Docosapentaenoyl-CoA + Acetyl-CoA <=> CoA + (6Z,9Z,12Z,15Z,18Z)-3-Oxotetracosapentaenoyl-CoA (R07953, EC 2.3.1.16, 2.3.1.176). Catalysed by acetyl-CoA acyltransferase 1: acaa1; sterol carrier protein 2: scp2a.

Further reactions:
* (4Z,7Z,10Z,13Z,16Z,19Z)-Docosahexaenoyl-CoA => (4Z,7Z,10Z,13Z,16Z,19Z)-Docosahexaenoic acid. (4Z,7Z,10Z,13Z,16Z,19Z)-Docosahexaenoyl-CoA + H2O <=> CoA + (4Z,7Z,10Z,13Z,16Z,19Z)-Docosahexaenoic acid (R08180, EC 3.1.2.2). Catalysed by acyl-coenzyme A thioesterase 1/2/4: acot19 (132881842), acot20 (132883122).
* Palmitoyl-CoA => Hexadecanoic acid. Palmitoyl-CoA + H2O <=> CoA + Hexadecanoic acid (R01274, EC 3.1.2.2). Catalysed by acyl-coenzyme A thioesterase 1/2/4: acot19, acot20; acyl-coenzyme A thioesterase 7: acot7 (132892944).
* Palmitoyl-CoA => 3-Oxostearoyl-CoA + CO2 + CoA. Malonyl-CoA + Palmitoyl-CoA <=> 3-Oxostearoyl-CoA + CoA + CO2 (R07758, EC 2.3.1.199). Catalysed by elongation of very long chain fatty acids protein 6: elovl6 (132889979), 132897921.
* 3-Oxostearoyl-CoA + NADPH + H+ => NADP+ + 3-Hydroxyoctadecanoyl-CoA. 3-Oxostearoyl-CoA + NADPH + H+ <=> 3-Hydroxyoctadecanoyl-CoA + NADP+ (R07759, EC 1.1.1.330). Catalysed by 17beta-estradiol 17-dehydrogenase / very-long-chain 3-oxoacyl-CoA reductase: hsd17b12b (132875315), hsd20b2 (132876141), hsd17b12a (132881810).
* 3-Hydroxyoctadecanoyl-CoA => (2E)-Octadecenoyl-CoA. 3-Hydroxyoctadecanoyl-CoA <=> (2E)-Octadecenoyl-CoA + H2O (R07760, EC 4.2.1.134). Catalysed by very-long-chain (3R)-3-hydroxyacyl-CoA dehydratase: hacd1 (132887710), hacd3 (132887992), hacd2 (132891786), hacd4 (132894414), 132899757.
* NADPH + H+ + (2E)-Octadecenoyl-CoA => Stearoyl-CoA. (2E)-Octadecenoyl-CoA + NADPH + H+ <=> Stearoyl-CoA + NADP+ (R07761, EC 1.3.1.93). Catalysed by very-long-chain enoyl-CoA reductase: tecrb (132866431), 132871940, tecrl2a (132886183), tecra (132899932).
* Stearoyl-CoA => Oleoyl-CoA. Stearoyl-CoA + 2 Ferrocytochrome b5 + Oxygen + 2 H+ <=> Oleoyl-CoA + 2 Ferricytochrome b5 + 2 H2O (R02222, EC 1.14.19.1). Catalysed by stearoyl-CoA desaturase (Delta-9 desaturase): 132873045, scdb (132888676), 132897859, 132897860.
* Oleoyl-CoA => (9Z)-Octadecenoic acid. Oleoyl-CoA + H2O <=> CoA + (9Z)-Octadecenoic acid (R08176, EC 3.1.2.2). Catalysed by acyl-coenzyme A thioesterase 1/2/4: acot19, acot20; acyl-coenzyme A thioesterase 7: acot7.
* Linoleoyl-CoA => gamma-Linolenoyl-CoA. Linoleoyl-CoA + 2 Ferrocytochrome b5 + Oxygen + 2 H+ <=> gamma-Linolenoyl-CoA + 2 Ferricytochrome b5 + 2 H2O (R03814, EC 1.14.19.3). Catalysed by acyl-CoA 6-desaturase (Delta-6 desaturase): 132873116, fads2 (132873124).
* gamma-Linolenoyl-CoA => (6Z,9Z,12Z)-Octadecatrienoic acid. gamma-Linolenoyl-CoA + H2O <=> CoA + (6Z,9Z,12Z)-Octadecatrienoic acid (R08181, EC 3.1.2.2). Catalysed by acyl-coenzyme A thioesterase 1/2/4: acot19, acot20; acyl-coenzyme A thioesterase 7: acot7.
* Linoleoyl-CoA => Linoleate. Linoleoyl-CoA + H2O <=> CoA + Linoleate (R08177, EC 3.1.2.2). Catalysed by acyl-coenzyme A thioesterase 1/2/4: acot19, acot20; acyl-coenzyme A thioesterase 7: acot7.
* (9Z,12Z,15Z)-Octadecatrienoyl-CoA => (6Z,9Z,12Z,15Z)-Octadecatetraenoyl-CoA. (9Z,12Z,15Z)-Octadecatrienoyl-CoA + 2 Ferrocytochrome b5 + Oxygen + 2 H+ <=> (6Z,9Z,12Z,15Z)-Octadecatetraenoyl-CoA + 2 Ferricytochrome b5 + 2 H2O (R07933, EC 1.14.19.3). Catalysed by acyl-CoA 6-desaturase (Delta-6 desaturase): 132873116, fads2.
* (9Z,12Z,15Z)-Octadecatrienoyl-CoA => (9Z,12Z,15Z)-Octadecatrienoic acid. (9Z,12Z,15Z)-Octadecatrienoyl-CoA + H2O <=> CoA + (9Z,12Z,15Z)-Octadecatrienoic acid (R08178, EC 3.1.2.2). Catalysed by acyl-coenzyme A thioesterase 1/2/4: acot19, acot20; acyl-coenzyme A thioesterase 7: acot7.
* Oleoyl-CoA => (6Z,9Z)-Octadecadienoyl-CoA. Oleoyl-CoA + 2 Ferrocytochrome b5 + Oxygen + 2 H+ <=> (6Z,9Z)-Octadecadienoyl-CoA + 2 Ferricytochrome b5 + 2 H2O (R12167, EC 1.14.19.3). Catalysed by acyl-CoA 6-desaturase (Delta-6 desaturase): 132873116, fads2.
* Stearoyl-CoA => Octadecanoic acid. Stearoyl-CoA + H2O <=> CoA + Octadecanoic acid (R08174, EC 3.1.2.2). Catalysed by acyl-coenzyme A thioesterase 1/2/4: acot19, acot20; acyl-coenzyme A thioesterase 7: acot7.
* Eicosanoyl-CoA => Icosanoic acid. Eicosanoyl-CoA + H2O <=> CoA + Icosanoic acid (R08175, EC 3.1.2.2). Catalysed by acyl-coenzyme A thioesterase 1/2/4: acot19, acot20.
* (9Z,12Z,15Z,18Z,21Z)-Tetracosapentaenoyl-CoA => (6Z,9Z,12Z,15Z,18Z,21Z)-Tetracosahexaenoyl-CoA. (9Z,12Z,15Z,18Z,21Z)-Tetracosapentaenoyl-CoA + 2 Ferrocytochrome b5 + Oxygen + 2 H+ <=> (6Z,9Z,12Z,15Z,18Z,21Z)-Tetracosahexaenoyl-CoA + 2 Ferricytochrome b5 + 2 H2O (R11110, EC 1.14.19.3). Catalysed by acyl-CoA 6-desaturase (Delta-6 desaturase): 132873116, fads2.
* (9Z,12Z,15Z,18Z)-Tetracosatetraenoyl-CoA => (6Z,9Z,12Z,15Z,18Z)-Tetracosapentaenoyl-CoA. (9Z,12Z,15Z,18Z)-Tetracosatetraenoyl-CoA + 2 Ferrocytochrome b5 + Oxygen + 2 H+ <=> (6Z,9Z,12Z,15Z,18Z)-Tetracosapentaenoyl-CoA + 2 Ferricytochrome b5 + 2 H2O (R11111, EC 1.14.19.3). Catalysed by acyl-CoA 6-desaturase (Delta-6 desaturase): 132873116, fads2.
* Icosenoyl-CoA => (8Z,11Z)-Icosadienoyl-CoA. Icosenoyl-CoA + 2 Ferrocytochrome b5 + Oxygen + 2 H+ <=> (8Z,11Z)-Icosadienoyl-CoA + 2 Ferricytochrome b5 + 2 H2O (R12168, EC 1.14.19.3). Catalysed by acyl-CoA 6-desaturase (Delta-6 desaturase): 132873116, fads2.
* (11Z,14Z,17Z)-Icosatrienoyl-CoA => (8Z,11Z,14Z,17Z)-Icosatetraenoyl-CoA. (11Z,14Z,17Z)-Icosatrienoyl-CoA + 2 Ferrocytochrome b5 + Oxygen + 2 H+ <=> (8Z,11Z,14Z,17Z)-Icosatetraenoyl-CoA + 2 Ferricytochrome b5 + 2 H2O (R12170, EC 1.14.19.3). Catalysed by acyl-CoA 6-desaturase (Delta-6 desaturase): 132873116, fads2.
* (5Z,8Z,11Z,14Z,17Z)-Icosapentaenoyl-CoA => (5Z,8Z,11Z,14Z,17Z)-Icosapentaenoic acid. (5Z,8Z,11Z,14Z,17Z)-Icosapentaenoyl-CoA + H2O <=> CoA + (5Z,8Z,11Z,14Z,17Z)-Icosapentaenoic acid (R08179, EC 3.1.2.2). Catalysed by acyl-coenzyme A thioesterase 1/2/4: acot19, acot20.
* (11Z,14Z)-Icosadienoyl-CoA => 8,11,14-Eicosatrienoyl-CoA. (11Z,14Z)-Icosadienoyl-CoA + 2 Ferrocytochrome b5 + Oxygen + 2 H+ <=> 8,11,14-Eicosatrienoyl-CoA + 2 Ferricytochrome b5 + 2 H2O (R12171, EC 1.14.19.3). Catalysed by acyl-CoA 6-desaturase (Delta-6 desaturase): 132873116, fads2.
* 8,11,14-Eicosatrienoyl-CoA => Dihomo-gamma-linolenate. 8,11,14-Eicosatrienoyl-CoA + H2O <=> CoA + Dihomo-gamma-linolenate (R08182, EC 3.1.2.2). Catalysed by acyl-coenzyme A thioesterase 1/2/4: acot19, acot20.
* Arachidonyl-CoA => Arachidonate. Arachidonyl-CoA + H2O <=> CoA + Arachidonate (R08183, EC 3.1.2.2). Catalysed by acyl-coenzyme A thioesterase 1/2/4: acot19, acot20.
* Palmitoyl-CoA => Sapienoyl-CoA. Palmitoyl-CoA + 2 Ferrocytochrome b5 + Oxygen + 2 H+ <=> Sapienoyl-CoA + 2 Ferricytochrome b5 + 2 H2O (R12172, EC 1.14.19.3). Catalysed by acyl-CoA 6-desaturase (Delta-6 desaturase): 132873116, fads2.
* Palmitoyl-CoA => Palmitoleoyl-CoA. Palmitoyl-CoA + 2 Ferrocytochrome b5 + Oxygen + 2 H+ <=> Palmitoleoyl-CoA + 2 Ferricytochrome b5 + 2 H2O (R12173, EC 1.14.19.1). Catalysed by stearoyl-CoA desaturase (Delta-9 desaturase): 132873045, scdb, 132897859, 132897860.

Other genes on the map:
* 132874237: acyl-coenzyme A amino acid N-acyltransferase 2-like isoform X1 [K00659; EC 2.3.1.65, 3.1.2.27, 3.1.2.2]
* elovl2 (132867276): (RefSeq) elongation of very long chain fatty acids protein 2 [K10205; EC 2.3.1.199]
* elovl5 (132889165): (RefSeq) elongation of very long chain fatty acids protein 5 [K10244; EC 2.3.1.199]
* elovl1a (132871919): (RefSeq) elongation of very long chain fatty acids protein 1a [K10247; EC 2.3.1.199]
* elovl1b (132899643): (RefSeq) elongation of very long chain fatty acids protein 1b isoform X1 [K10247; EC 2.3.1.199]
* elovl4a (132886118): (RefSeq) elongation of very long chain fatty acids protein 4a [K10249; EC 2.3.1.199]
* elovl8b (132893446): (RefSeq) ELOVL fatty acid elongase 8b isoform X1 [K10249; EC 2.3.1.199]
* elovl4b (132896129): (RefSeq) elongation of very long chain fatty acids protein 4b [K10249; EC 2.3.1.199]
* 132873415: elongation of very long chain fatty acids protein 7-like [K10250; EC 2.3.1.199]
* elovl7a (132893307): (RefSeq) elongation of very long chain fatty acids protein 7a isoform X1 [K10250; EC 2.3.1.199]

This pathway is Biosynthesis of unsaturated fatty acids - Neoarius graeffei (lesser salmon catfish).
KEGG pathway ngra01040
Class: Metabolism > Lipid metabolism

Modules complete in this genome:
* Fatty acid elongation in endoplasmic reticulum (M00415)
* beta-Oxidation, peroxisome, VLCFA (M00861)
